L-threonine biosynthesis in Marinimicrobium koreense

Class: Amino-acid biosynthesis. Proteins placed by automatic annotation (unreviewed entries).

Sub-pathway: L-threonine from L-aspartate
Step 1 of 5: aspartate kinase (EC 2.7.2.4). Genes: EDC38_0330 (A0A3N1NIU8), EDC38_0694 (A0A3N1NXR8)
  L-aspartate + ATP = 4-phospho-L-aspartate + ADP [RHEA:23776]
Step 2 of 5: aspartate-semialdehyde dehydrogenase (EC 1.2.1.11). Genes: asd (EDC38_0973, A0A3N1NNG2)
  L-aspartate 4-semialdehyde + phosphate + NADP(+) = 4-phospho-L-aspartate + NADPH + H(+) [RHEA:24284]
Step 3 of 5: homoserine dehydrogenase (EC 1.1.1.3). Genes: EDC38_0481 (A0A3N1NZN7)
  L-homoserine + NAD(+) = L-aspartate 4-semialdehyde + NADH + H(+) [RHEA:15757]
Step 5 of 5: threonine synthase (EC 4.2.3.1). Genes: EDC38_0482 (A0A3N1NWN8)
  O-phospho-L-homoserine + H2O = L-threonine + phosphate [RHEA:10840]
